Lacticaseibacillus paracasei TK-P4A

Carbohydrate-active enzymes of this genome, by CAZy family (locus or protein name [GenBank protein]).
Taxonomy ID: 1597
Lineage: cellular organisms; Bacteria; Bacillati; Bacillota; Bacilli; Lactobacillales; Lactobacillaceae; Lacticaseibacillus
Glycoside Hydrolases (GH) in 44 proteins; GlycosylTransferases (GT) in 32 proteins; Polysaccharide Lyases (PL) in 1 proteins; Carbohydrate Esterases (CE) in 3 proteins; Carbohydrate-Binding Modules (CBM) in 9 proteins

GH1
  GFB64_09865 [QPB57374.1]
  GFB64_11670 [QPB57691.1]
  GFB64_14105 [QPB58125.1]
  GFB64_03070 (LacG) [QPB56168.1]
  GFB64_02395 [QPB56055.1]
  GFB64_05855 [QPB56640.1]
GH2
  GFB64_01975 (EbgA) [QPB55978.1]
GH3
  GFB64_03255 [QPB56202.1]
GH4
  GFB64_14235 [QPB58150.1]
  GFB64_01900 [QPB55963.1]
GH13
  GFB64_15875 [QPB58564.1]
  GFB64_15850 [QPB58559.1]
  GFB64_10785 [QPB57533.1]
  GFB64_11205 [QPB57607.1]
  GFB64_02205 [QPB58425.1]
  GFB64_14180 [QPB58139.1]
  GFB64_02835 (TreC) [QPB56128.1]
  GFB64_05185 [QPB56529.1]
GH20
  GFB64_01490 [QPB55896.1]
GH25
  GFB64_10695 [QPB58497.1]
  GFB64_02120 [QPB56005.1]
  GFB64_05655 [QPB56613.1]
GH25+CBM50
  GFB64_06265 [QPB56711.1]
GH25+CBM50+CBM50
  GFB64_08600 [QPB57144.1]
GH29
  GFB64_10060 [QPB57409.1]
  GFB64_14075 [QPB58119.1]
  GFB64_14575 [QPB58210.1]
GH31
  GFB64_02195 [QPB56018.1]
GH31+CBM32
  GFB64_14780 [QPB58250.1]
GH32
  GFB64_11215 [QPB57609.1]
  GFB64_02045 [QPB55991.1]
GH35
  GFB64_01515 [QPB55901.1]
GH36
  GFB64_11090 [QPB57588.1]
  GFB64_05480 [QPB56584.1]
GH38
  GFB64_14120 [QPB58128.1]
GH65
  GFB64_15865 [QPB58562.1]
  GFB64_05195 [QPB56531.1]
GH73
  GFB64_05930 [QPB56652.1]
GH125
  GFB64_14115 [QPB58127.1]
GH170
  GFB64_15030 [QPB58294.1]
  GFB64_11065 [QPB57583.1]
GT2
  GFB64_14210 [QPB58145.1]
  GFB64_01235 [QPB58418.1]
  GFB64_10900 [QPB57553.1]
  GFB64_10920 [QPB57557.1]
  GFB64_05895 [QPB56647.1]
  GFB64_01230 [QPB55850.1]
  GFB64_03300 [QPB56211.1]
  GFB64_01240 [QPB55851.1]
  GFB64_01305 [QPB55864.1]
  GFB64_03055 [QPB56165.1]
  GFB64_05750 [QPB56629.1]
GT4
  GFB64_15250 [QPB58335.1]
  GFB64_10940 [QPB57561.1]
  GFB64_10915 [QPB57556.1]
  GFB64_04475 [QPB56395.1]
  GFB64_04075 [QPB56322.1]
  GFB64_04480 [QPB56396.1]
  GFB64_04080 [QPB56323.1]
  GFB64_00610 [QPB55736.1]
  GFB64_00605 [QPB55735.1]
  GFB64_06300 [QPB56718.1]
GT5
  GFB64_10795 (GlgA) [QPB57535.1]
GT8
  GFB64_05465 [QPB56581.1]
  GFB64_05470 [QPB56582.1]
GT28
  GFB64_07050 (MurG) [QPB56855.1]
GT35
  GFB64_10790 (GlgP) [QPB57534.1]
GT51
  GFB64_08070 [QPB57048.1]
  GFB64_09595 [QPB57325.1]
  GFB64_03830 [QPB56302.1]
GT119
  GFB64_07275 [QPB56897.1]
  GFB64_06500 [QPB56755.1]
GTnc
  GFB64_10935 [QPB57560.1]
PL8
  GFB64_14245 [QPB58151.1]
CE4
  GFB64_10635 [QPB57506.1]
CE9
  GFB64_10005 (NagA) [QPB57400.1]
  GFB64_01510 (NagA) [QPB55900.1]
CBM34+GH13
  GFB64_15870 [QPB58563.1]
  GFB64_05190 [QPB56530.1]
CBM48+GH13
  GFB64_10810 (GlgB) [QPB57538.1]
CBM50
  GFB64_10470 [QPB57478.1]
  GFB64_07545 [QPB56948.1]
  GFB64_02570 [QPB56085.1]